# Protein homeostasis > ubiquitin-proteasome system > ubiquitin-fold protein conjugation > RING E3 ubiquitin ligase activities > RING-HC-class > E3 ubiquitin ligase *(STUBL5)

Organism: Solanum tuberosum
Source: MapMan bin assignment (Mercator4 v7, UniTato)

Genes assigned to this bin (4):
Soltu.DM.06G030120, Soltu.DM.11G020940, Soltu.DM.03G011340, Soltu.DM.11G004840

Identifier: 19.2.2.8.2.17
Parent bin: Protein homeostasis > ubiquitin-proteasome system > ubiquitin-fold protein conjugation > RING E3 ubiquitin ligase activities > RING-HC-class
